# Cysteine and methionine metabolism - Candidatus Hepatoplasma scabrum
KEGG pathway hsg00270
Organism: Candidatus Hepatoplasma scabrum (Prokaryotes > Bacteria > Mycoplasmatota > Hepatoplasma)
Genes are placed on KEGG's reference pathway by orthology. The organism may not use every step.
Class: Metabolism > Amino acid metabolism

## Methionine degradation (module M00035, partly present)
1. L-Methionine => S-Adenosyl-L-methionine. Orthophosphate + Diphosphate + S-Adenosyl-L-methionine <=> ATP + L-Methionine + H2O (R00177, EC 2.5.1.6). Catalysed by S-adenosylmethionine synthetase: metK (HPPSJP_4730).
2. S-Adenosyl-L-methionine => S-Adenosyl-L-homocysteine. S-Adenosyl-L-methionine + DNA cytosine <=> S-Adenosyl-L-homocysteine + 5-Methylcytosine in DNA (R04858, EC 2.1.1.37). Catalysed by DNA (cytosine-5)-methyltransferase 1: HPPSJP_3480.
3. S-Adenosyl-L-homocysteine => L-Homocysteine. Reaction R00192. No gene is listed for this step.
4. L-Serine + L-Homocysteine => L-Cystathionine. Reaction R01290. No gene is listed for this step.

## Further reactions
* Mercaptopyruvate => 3-Mercaptolactate. 3-Mercaptolactate + NAD+ <=> Mercaptopyruvate + NADH + H+ (R03104, EC 1.1.1.27). Catalysed by L-lactate dehydrogenase: ldh (HPPSJP_4160).
